# Photosynthesis > calvin cycle > ribulose-1,5-bisphosphat carboxylase/oxygenase (RuBisCo) activity > RuBisCo heterodimer > small subunit

Organism: Aquilegia oxysepala
Source: MapMan bin assignment (PLAZA 5.0)

Genes assigned to this bin (3):
- Aqoxy3G00296
- Aqoxy3G00297
- Aqoxy7G03027

Identifier: 1.2.1.1.2
Parent bin: Photosynthesis > calvin cycle > ribulose-1,5-bisphosphat carboxylase/oxygenase (RuBisCo) activity > RuBisCo heterodimer
